Organism: Acetobacter oryzoeni. Proteins placed by automatic annotation (unreviewed entries).

Sub-pathway: AMP from ADP
Step 1 of 1: adenylate kinase (EC 2.7.4.3). Genes: adk (EOV40_004315, A0A5B9GIG1)
  AMP + ATP = 2 ADP [RHEA:12973]

Sub-pathway: AMP from adenine
Step 1 of 1: adenine phosphoribosyltransferase (EC 2.4.2.7). Genes: apt (EOV40_000635, A0A5B9GI12)
  AMP + diphosphate = 5-phospho-alpha-D-ribose 1-diphosphate + adenine [RHEA:16609]

Pathway: AMP biosynthesis via salvage pathway (purine metabolism) in Acetobacter oryzoeni.
